Organism: Caballeronia temeraria. Proteins placed by automatic annotation (unreviewed entries).

Sub-pathway: dimethylallyl diphosphate from (2E)-4-hydroxy-3-methylbutenyl diphosphate
Step 1 of 1: 4-hydroxy-3-methylbut-2-enyl diphosphate reductase (EC 1.17.7.4). Genes: ispH (AWB76_06649, A0A158D9H4)
  isopentenyl diphosphate + 2 oxidized [2Fe-2S]-[ferredoxin] + H2O = (2E)-4-hydroxy-3-methylbut-2-enyl diphosphate + 2 reduced [2Fe-2S]-[ferredoxin] + 2 H(+) [RHEA:24488]
  dimethylallyl diphosphate + 2 oxidized [2Fe-2S]-[ferredoxin] + H2O = (2E)-4-hydroxy-3-methylbut-2-enyl diphosphate + 2 reduced [2Fe-2S]-[ferredoxin] + 2 H(+) [RHEA:24825]
Step 1 of 1: 4-hydroxy-3-methylbut-2-enyl diphosphate reductase (EC 1.17.7.4). Genes: ispH (AWB76_00047, A0A157Z124)
  dimethylallyl diphosphate + 2 oxidized [2Fe-2S]-[ferredoxin] + H2O = (2E)-4-hydroxy-3-methylbut-2-enyl diphosphate + 2 reduced [2Fe-2S]-[ferredoxin] + 2 H(+) [RHEA:24825]
  isopentenyl diphosphate + 2 oxidized [2Fe-2S]-[ferredoxin] + H2O = (2E)-4-hydroxy-3-methylbut-2-enyl diphosphate + 2 reduced [2Fe-2S]-[ferredoxin] + 2 H(+) [RHEA:24488]

Pathway: dimethylallyl diphosphate biosynthesis (isoprenoid biosynthesis) in Caballeronia temeraria.
